Pathway: Dioxin degradation - Amycolatopsis keratiniphila
KEGG pathway aoi00621
Organism: Amycolatopsis keratiniphila (Prokaryotes > Bacteria > Actinomycetota > Amycolatopsis)
The steps and any description are KEGG's general ones. This genome's genes are matched to them by orthology.
Class: Metabolism > Xenobiotics biodegradation and metabolism

Reactions
* 2-Hydroxy-2,4-pentadienoate => 4-Hydroxy-2-oxopentanoate. 2-Hydroxy-2,4-pentadienoate + H2O <=> 4-Hydroxy-2-oxopentanoate (R02601, EC 4.2.1.80). Catalysed by 2-keto-4-pentenoate hydratase: mhpD (AORI_7402).
* 4-Hydroxy-2-oxopentanoate => Pyruvate + Acetaldehyde. Acetaldehyde + Pyruvate <=> 4-Hydroxy-2-oxopentanoate (R00750, EC 4.1.3.39). Catalysed by 4-hydroxy 2-oxovalerate aldolase: mhpE (AORI_3691).
* Acetaldehyde => Acetyl-CoA. Acetaldehyde + CoA + NAD+ <=> Acetyl-CoA + NADH + H+ (R00228, EC 1.2.1.10). Catalysed by acetaldehyde dehydrogenase: mhpF (AORI_3690).
* 2-Hydroxymuconate <=> gamma-Oxalocrotonate (R03966, EC 5.3.2.6). Catalysed by 4-oxalocrotonate tautomerase: AORI_7640.
* gamma-Oxalocrotonate => 2-Hydroxy-2,4-pentadienoate. gamma-Oxalocrotonate <=> 2-Hydroxy-2,4-pentadienoate + CO2 (R02602, EC 4.1.1.77). Catalysed by 2-oxo-3-hexenedioate decarboxylase: AORI_7401.
